Toll-like receptor signaling pathway - Kwoniella dejecticola
KEGG pathway kdj04620
Organism: Kwoniella dejecticola (Eukaryotes > Fungi > Basidiomycetes > Tremellomycetes)
Derived from the reference map by orthology, which does not show that the pathway is active here.
Class: Organismal Systems > Immune system

## Genes
- I303_108223 (28971150): (RefSeq) mitogen-activated protein kinase CPK1 [K04371; EC 2.7.11.24]
- I303_108140 (28971233): (RefSeq) uncharacterized protein [K04371; EC 2.7.11.24]
- I303_101130 (28964835): Ras-related C3 botulinum toxin substrate 1 [K04392]
- I303_107593 (28971302): Ras-related C3 botulinum toxin substrate 1 [K04392]
- I303_102918 (28966637): (RefSeq) mitogen-activated protein kinase HOG1 [K04441; EC 2.7.11.24]
